(R)-pantothenate biosynthesis in Pedobacter roseus

Class: Cofactor biosynthesis. Proteins placed by automatic annotation (unreviewed entries).

Sub-pathway: (R)-pantoate from 3-methyl-2-oxobutanoate
Step 1 of 2: 3-methyl-2-oxobutanoate hydroxymethyltransferase (EC 2.1.2.11). Genes: panB (H9L23_16485, A0A7G9QBK0)
  (6R)-5,10-methylene-5,6,7,8-tetrahydrofolate + 3-methyl-2-oxobutanoate + H2O = 2-dehydropantoate + (6S)-5,6,7,8-tetrahydrofolate [RHEA:11824]

Sub-pathway: beta-alanine from L-aspartate
Step 1 of 1: aspartate 1-decarboxylase (EC 4.1.1.11). Genes: panD (H9L23_23695, A0A7G9QFD5)
  L-aspartate + H(+) = beta-alanine + CO2 [RHEA:19497]

Sub-pathway: (R)-pantothenate from (R)-pantoate and beta-alanine
Step 1 of 1: pantoate--beta-alanine ligase (AMP-forming) (EC 6.3.2.1). Genes: panC (H9L23_23690, A0A7G9QFD4)
  (R)-pantoate + beta-alanine + ATP = (R)-pantothenate + AMP + diphosphate + H(+) [RHEA:10912]
